Toluene degradation - Stenotrophomonas lactitubi
KEGG pathway slab00623
Organism: Stenotrophomonas lactitubi (Prokaryotes > Bacteria > other Gammaproteobacteria > Stenotrophomonas)
Projected from a reference pathway through KEGG orthologs, so not all of it need apply to this organism.
Only part of this genome's gene assignments is listed here.
Class: Metabolism > Xenobiotics biodegradation and metabolism

[Reactions]
Benzyl alcohol => Benzaldehyde. Benzyl alcohol + NAD+ <=> Benzaldehyde + NADH + H+ (R01763, EC 1.1.1.90). Catalysed by aryl-alcohol dehydrogenase: AB9L18_02835.
